Organism: Oryza alta
Source: MapMan bin assignment (PLAZA 5.0)

Genes assigned to this bin (2):
- GWHGAZTO046236
- GWHGAZTO032267

MapMan bin: Protein translocation > nucleus > nucleocytoplasmic transport > cargo receptor activities > import karyopherin (IMB2)
Identifier: 23.5.1.2.3
Parent bin: Protein translocation > nucleus > nucleocytoplasmic transport > cargo receptor activities
